Lysine biosynthesis in Bordetella avium 197N
Subsystem of EMBL GEMs Bordetella avium 197N, a genome-scale metabolic model of Bordetella avium 197N. It holds 3 reactions and 2 genes.
The model file names no subsystems; reactions are grouped by the subsystem or pathway that their identifiers have in BiGG, VMH, KEGG or MetaCyc, so a group may be only a fragment of its pathway.

- Acetyl-CoA + H2O + 2,3,4,5-Tetrahydrodipicolinate => CoA + N-Acetyl-L-2-amino-6-oxopimelate in the cytosol. L-2,3,4,5-tetrahydrodipicolinate N2-acetyltransferase (EC 2.3.1.89), encoded by U0029_RS16655.
- L-Glutamate + N-Acetyl-L-2-amino-6-oxopimelate <=> 2-Oxoglutarate + N6-Acetyl-LL-2,6-diaminoheptanedioate in the cytosol. E N-acetyl-L,L-diaminopimelate aminotransferase (EC 2.6.1.-), encoded by U0029_RS00195.
- H2O + N6-Acetyl-LL-2,6-diaminoheptanedioate <=> LL-2,6-Diaminoheptanedioate + Acetate in the cytosol. N-acetyl-L,L-diaminopimelate deacetylase (EC 3.5.1.47), no gene assigned.